Organism: Sulfurimonas gotlandica GD1. Proteins placed by automatic annotation (unreviewed entries).

Sub-pathway: L-threonine from L-aspartate
Step 1 of 5: aspartate kinase (EC 2.7.2.4). Genes: lysC (SMGD1_1872, B6BIN7)
  L-aspartate + ATP = 4-phospho-L-aspartate + ADP [RHEA:23776]
Step 2 of 5: aspartate-semialdehyde dehydrogenase (EC 1.2.1.11). Genes: asd (SMGD1_2133, B6BJD4)
  L-aspartate 4-semialdehyde + phosphate + NADP(+) = 4-phospho-L-aspartate + NADPH + H(+) [RHEA:24284]
Step 3 of 5: homoserine dehydrogenase (EC 1.1.1.3). Genes: hom (SMGD1_1563, B6BHT6)
  L-homoserine + NADP(+) = L-aspartate 4-semialdehyde + NADPH + H(+) [RHEA:15761]
Step 4 of 5: homoserine kinase (EC 2.7.1.39). Genes: thrB (SMGD1_2176, B6BN25)
  L-homoserine + ATP = O-phospho-L-homoserine + ADP + H(+) [RHEA:13985]
Step 5 of 5: threonine synthase (EC 4.2.3.1). Genes: thrC (SMGD1_0297, B6BNM0)
  O-phospho-L-homoserine + H2O = L-threonine + phosphate [RHEA:10840]

Pathway: L-threonine biosynthesis (amino-acid biosynthesis) in Sulfurimonas gotlandica GD1.
